MapMan bin: Chromatin organisation > post-translational histone modification > PRC1 bifunctional histone ubiquitination and methylation reader complex > associated factors > methylation reader (SHL/EBS)
Species: Durio zibethinus
Database: MapMan bin assignment (PLAZA 5.0)
Identifier: 12.3.6.2.1
Parent bin: Chromatin organisation > post-translational histone modification > PRC1 bifunctional histone ubiquitination and methylation reader complex > associated factors

Genes assigned to this bin (8):
Duzib132G0595, Duzib160G0407, Duzib192G0159, Duzib211G0233, Duzib138G1617, Duzib052G0857, Duzib133G0817, Duzib235G0939
